One subsystem of EMBL GEMs Idiomarina woesei DSM 27808, a genome-scale metabolic model of Idiomarina woesei DSM 27808: 4 reactions and 2 genes.
The model file names no subsystems; reactions are grouped by the subsystem or pathway that their identifiers have in BiGG, VMH, KEGG or MetaCyc, so a group may be only a fragment of its pathway.

1. Nicotinate-mononucleotide adenylyltransferase, EC 6.3.5.1
   ATP + Deamino-NAD+ + L-Glutamine + H2O -> AMP + L-Glutamate + H+ + NAD+ + Diphosphate  (cytosol)
   Genes: WP_055439863.1

2. Nicotinamide ribonucleotide phosphohydrolase, EC 3.1.3.5
   H2O + NMN -> Phosphate + N Ribosylnicotinamide C11H15N2O5  (cytosol)
   Genes: WP_055438748.1

3. Nucleotide phosphatase, EC 2.4.2.1
   H+ + Nicotinate + Alpha-D-Ribose 1-phosphate -> Phosphate + Nicotinate D-ribonucleoside  (cytosol)

4. Nicotinate D-ribonucleotide synthase (ATP), EC 2.7.1.173
   ATP + Nicotinate D-ribonucleoside -> ADP + H+ + Nicotinate D-ribonucleotide  (cytosol)
   Genes: WP_055438748.1

Genes: WP_055439863.1, WP_055438748.1

Subsystem: NAD Metabolism